# Biosynthesis of vancomycin group antibiotics - Megalodesulfovibrio gigas
KEGG pathway dgg01055
Organism: Megalodesulfovibrio gigas (Prokaryotes > Bacteria > Thermodesulfobacteriota > Megalodesulfovibrio)
Genes are placed on KEGG's reference pathway by orthology. The organism may not use every step.
Class: Metabolism > Metabolism of terpenoids and polyketides

[Reactions]
dTDP-glucose => dTDP-4-oxo-6-deoxy-D-glucose. dTDP-glucose <=> dTDP-4-oxo-6-deoxy-D-glucose + H2O (R06513, EC 4.2.1.46). Catalysed by dTDP-glucose 4,6-dehydratase: DGI_0069.
(S)-4-Hydroxymandelate => 4-Hydroxyphenylglyoxylate. (S)-4-Hydroxymandelate + Oxygen <=> 4-Hydroxyphenylglyoxylate + Hydrogen peroxide (R06633, EC 1.1.3.46). Catalysed by 4-hydroxymandelate oxidase: DGI_1415.
